Organism: Durio zibethinus
Source: MapMan bin assignment (PLAZA 5.0)

Genes assigned to this bin (2):
- Duzib041G0044
- Duzib116G0213

MapMan bin: RNA processing > RNA surveillance > mRNA deadenylation-dependent decay > exoribonuclease (SOV)
Identifier: 16.4.2.7
Parent bin: RNA processing > RNA surveillance > mRNA deadenylation-dependent decay
